L-histidine biosynthesis in Pedobacter petrophilus

Class: Amino-acid biosynthesis. Proteins placed by automatic annotation (unreviewed entries).

Sub-pathway: L-histidine from 5-phospho-alpha-D-ribose 1-diphosphate
Step 1 of 9: ATP phosphoribosyltransferase (EC 2.4.2.17). Genes: hisG (GJU39_16810, A0A7K0G3G3)
  1-(5-phospho-beta-D-ribosyl)-ATP + diphosphate = 5-phospho-alpha-D-ribose 1-diphosphate + ATP [RHEA:18473]
Step 3 of 9: phosphoribosyl-AMP cyclohydrolase (EC 3.5.4.19); phosphoribosyl-ATP diphosphatase (EC 3.6.1.31). Genes: hisI (GJU39_16775, A0A7K0G2A8)
  1-(5-phospho-beta-D-ribosyl)-5'-AMP + H2O = 1-(5-phospho-beta-D-ribosyl)-5-[(5-phospho-beta-D-ribosylamino)methylideneamino]imidazole-4-carboxamide [RHEA:20049]
  1-(5-phospho-beta-D-ribosyl)-ATP + H2O = 1-(5-phospho-beta-D-ribosyl)-5'-AMP + diphosphate + H(+) [RHEA:22828]
Step 4 of 9: 1-(5-phosphoribosyl)-5-[(5-phosphoribosylamino)methylideneamino]imidazole-4-carboxamide isomerase (EC 5.3.1.16). Genes: hisA (GJU39_16785, A0A7K0G2Z0)
  1-(5-phospho-beta-D-ribosyl)-5-[(5-phospho-beta-D-ribosylamino)methylideneamino]imidazole-4-carboxamide = 5-[(5-phospho-1-deoxy-D-ribulos-1-ylimino)methylamino]-1-(5-phospho-beta-D-ribosyl)imidazole-4-carboxamide [RHEA:15469]
Step 5 of 9: imidazole glycerol-phosphate synthase (EC 4.3.2.10). Genes: hisF (GJU39_16780, A0A7K0G1M1)
  5-[(5-phospho-1-deoxy-D-ribulos-1-ylimino)methylamino]-1-(5-phospho-beta-D-ribosyl)imidazole-4-carboxamide + L-glutamine = D-erythro-1-(imidazol-4-yl)glycerol 3-phosphate + 5-amino-1-(5-phospho-beta-D-ribosyl)imidazole-4-carboxamide + L-glutamate + H(+) [RHEA:24793]
Step 5 of 9: imidazole glycerol-phosphate synthase (EC 4.3.2.10); glutaminase (EC 3.5.1.2). Genes: hisH (GJU39_16790, A0A7K0G1S3)
  5-[(5-phospho-1-deoxy-D-ribulos-1-ylimino)methylamino]-1-(5-phospho-beta-D-ribosyl)imidazole-4-carboxamide + L-glutamine = D-erythro-1-(imidazol-4-yl)glycerol 3-phosphate + 5-amino-1-(5-phospho-beta-D-ribosyl)imidazole-4-carboxamide + L-glutamate + H(+) [RHEA:24793]
  L-glutamine + H2O = L-glutamate + NH4(+) [RHEA:15889]
Step 6 of 9: imidazoleglycerol-phosphate dehydratase (EC 4.2.1.19); histidinol-phosphatase (EC 3.1.3.15). Genes: hisB (GJU39_16795, A0A7K0G441)
  D-erythro-1-(imidazol-4-yl)glycerol 3-phosphate = 3-(imidazol-4-yl)-2-oxopropyl phosphate + H2O [RHEA:11040]
  L-histidinol phosphate + H2O = L-histidinol + phosphate [RHEA:14465]
Step 7 of 9: histidinol-phosphate transaminase (EC 2.6.1.9). Genes: hisC (GJU39_16800, A0A7K0G1L9)
  L-histidinol phosphate + 2-oxoglutarate = 3-(imidazol-4-yl)-2-oxopropyl phosphate + L-glutamate [RHEA:23744]
Step 9 of 9: histidinol dehydrogenase (EC 1.1.1.23). Genes: hisD (GJU39_16805, A0A7K0G1P4)
  L-histidinol + 2 NAD(+) + H2O = L-histidine + 2 NADH + 3 H(+) [RHEA:20641]
